Gut microbiome atlas model msp_1148: Alanine, aspartate and glutamate metabolism
Organism: unclassified Bacteroides (metagenomic species pangenome msp_1148)
16 reactions.
The model file names no subsystems; reactions are grouped by the subsystem or pathway that their identifiers have in BiGG, VMH, KEGG or MetaCyc, so a group may be only a fragment of its pathway.

- NADPH + NH3 + 2-Oxoglutarate + H+ => H2O + NADP + L-Glutamate in the cytosol. L-Glutamate:NADP+ oxidoreductase (deaminating) (EC 1.4.1.3, 1.4.1.4), no gene assigned.
- ATP + NH3 + L-Glutamate => ADP + Phosphate + L-Glutamine + H+ in the cytosol. L-Glutamate:ammonia ligase (ADP-forming) (EC 6.3.1.2), no gene assigned.
- NADPH + 2-Oxoglutarate + L-Glutamine + H+ => NADP + 2 L-Glutamate in the cytosol. L-Glutamate:NADP+ oxidoreductase (transaminating) (EC 1.4.1.13), no gene assigned.
- L-Glutamate + H+ => CO2 + GABA in the cytosol. L-Glutamate 1-carboxy-lyase (EC 4.1.1.15, 4.1.1.19), no gene assigned.
- 2-Oxoglutarate + GABA <=> L-Glutamate + 4-Oxobutanoate in the cytosol. 4-Aminobutanoate:2-oxoglutarate aminotransferase (EC 2.6.1.19), no gene assigned.
- 2-Oxoglutarate + L-Aspartate <=> L-Glutamate + Oxaloacetate in the cytosol. L-Aspartate:2-oxoglutarate aminotransferase (EC 2.6.1.1), no gene assigned.
- H2O + L-Glutamine => NH3 + L-Glutamate in the cytosol. L-Glutamine amidohydrolase (EC 3.5.1.2, 3.5.1.38, 6.3.5.5), no gene assigned.
- H2O + ATP + L-Aspartate + L-Glutamine => PPi + AMP + L-Glutamate + L-Asparagine in the cytosol. L-aspartate:L-glutamine amido-ligase (AMP-forming) (EC 6.3.5.4), no gene assigned.
- H2O + L-Asparagine => NH3 + L-Aspartate in the cytosol. L-Asparagine amidohydrolase (EC 3.5.1.1, 3.5.1.38), no gene assigned.
- H2O + O2 + L-Aspartate => NH3 + H2O2 + Oxaloacetate in the cytosol. L-Aspartic acid:oxygen oxidoreductase (deaminating) (EC 1.4.3.2, 1.4.3.16), no gene assigned.
- ATP + NH3 + L-Aspartate => PPi + AMP + L-Asparagine in the cytosol. L-Aspartate:ammonia ligase (AMP-forming) (EC 6.3.1.1), no gene assigned.
- L-Aspartate <=> D-Aspartate in the cytosol. L-Aspartate racemase (EC 5.1.1.13), no gene assigned.
- ATP + L-Aspartate + Citrulline <=> PPi + AMP + L-Argininosuccinate in the cytosol. L-Citrulline:L-aspartate ligase (AMP-forming) (EC 6.3.4.5), no gene assigned.
- L-Argininosuccinate => L-Arginine + Fumarate in the cytosol. N-(L-Argininosuccinate) arginie-lyase (EC 4.3.2.1), no gene assigned.
- L-Glutamine + D-fructose-6-phosphate => L-Glutamate + D-Glucosamine phosphate in the cytosol. L-Glutamine:D-fructose-6-phosphate aminotransferase (hexose (EC 2.6.1.16), no gene assigned.
- NADH + NH3 + Pyruvate + H+ => H2O + NAD + L-Alanine in the cytosol. L-Alanine:NAD+ oxidoreductase (deaminating) (EC 1.4.1.1), no gene assigned.